L-serine biosynthesis in Shimia gijangensis

Class: Amino-acid biosynthesis. Proteins placed by automatic annotation (unreviewed entries).

Sub-pathway: L-serine from 3-phospho-D-glycerate
Step 1 of 3: phosphoglycerate dehydrogenase (EC 1.1.1.95); 2-oxoglutarate reductase (EC 1.1.1.399). Genes: SAMN05444000_12643 (A0A1M6RTQ3)
  (2R)-3-phosphoglycerate + NAD(+) = 3-phosphooxypyruvate + NADH + H(+) [RHEA:12641]
  (R)-2-hydroxyglutarate + NAD(+) = 2-oxoglutarate + NADH + H(+) [RHEA:49612]
Step 2 of 3: phosphoserine transaminase (EC 2.6.1.52). Genes: SAMN05444000_12644 (A0A1M6RTW4)
  O-phospho-L-serine + 2-oxoglutarate = 3-phosphooxypyruvate + L-glutamate [RHEA:14329]
Step 3 of 3: phosphoserine phosphatase (EC 3.1.3.3). Genes: SAMN05444000_12260 (A0A1M6QPH3)
  O-phospho-L-serine + H2O = L-serine + phosphate [RHEA:21208]
  O-phospho-D-serine + H2O = D-serine + phosphate [RHEA:24873]
